Organism: Malikia granosa. Proteins placed by automatic annotation (unreviewed entries).

Sub-pathway: pyridoxine 5'-phosphate from D-erythrose 4-phosphate
Step 3 of 5: phosphoserine transaminase (EC 2.6.1.52). Genes: serC (C6P64_02680, A0A2S9K8N6)
  O-phospho-L-serine + 2-oxoglutarate = 3-phosphooxypyruvate + L-glutamate [RHEA:14329]
  4-(phosphooxy)-L-threonine + 2-oxoglutarate = (R)-3-hydroxy-2-oxo-4-phosphooxybutanoate + L-glutamate [RHEA:16573]
Step 5 of 5: pyridoxine 5'-phosphate synthase (EC 2.6.99.2). Genes: pdxJ (C6P64_04015, A0A2S9K7Q3)
  3-amino-2-oxopropyl phosphate + 1-deoxy-D-xylulose 5-phosphate = pyridoxine 5'-phosphate + phosphate + 2 H2O + H(+) [RHEA:15265]

Pathway: pyridoxine 5'-phosphate biosynthesis (cofactor biosynthesis) in Malikia granosa.
